Ligand: ENSCJAG00000003074
Organism: Callithrix jacchus

Receptors in cell-cell communication lists:
- EDNRA: listed by ConnectomeDB2025; inferred from the human pair; PMID 9082970
- EDNRB: listed by ConnectomeDB2025; inferred from the human pair; PMID 2175397